Organism: Paenibacillus cellulosilyticus. Proteins placed by automatic annotation (unreviewed entries).

Member: purine-nucleoside phosphorylase (EC 2.4.2.1). Genes: DFQ01_104182 (A0A2V2YW83)
  a purine 2'-deoxy-D-ribonucleoside + phosphate = a purine nucleobase + 2-deoxy-alpha-D-ribose 1-phosphate [RHEA:36431]

Pathway: purine nucleoside salvage (purine metabolism) in Paenibacillus cellulosilyticus.
